Organism: Snuella sedimenti. Proteins placed by automatic annotation (unreviewed entries).

Sub-pathway: S-adenosyl-L-methionine from L-methionine
Step 1 of 1: methionine adenosyltransferase (EC 2.5.1.6). Genes: metK (JF259_13185, A0A8J7J5T3)
  L-methionine + ATP + H2O = S-adenosyl-L-methionine + phosphate + diphosphate [RHEA:21080]

Pathway: S-adenosyl-L-methionine biosynthesis (amino-acid biosynthesis) in Snuella sedimenti.
